A KEGG organism pathway
Organism: Lactobacillus paragasseri (Prokaryotes > Bacteria > Bacilli > Lactobacillus)
Genes are placed on KEGG's reference pathway by orthology. The organism may not use every step.

## Reaction sequence 1
Step 1: D-Glucose 1-phosphate => dTDP-glucose. dTTP + D-Glucose 1-phosphate <=> Diphosphate + dTDP-glucose (R02328, EC 2.7.7.24). Catalysed by glucose-1-phosphate thymidylyltransferase: rfbA (LpgJCM5343_11180).
Step 2: dTDP-glucose => dTDP-4-oxo-6-deoxy-D-glucose. dTDP-glucose <=> dTDP-4-oxo-6-deoxy-D-glucose + H2O (R06513, EC 4.2.1.46). Catalysed by dTDP-glucose 4,6-dehydratase: rfbB (LpgJCM5343_11190).
Step 3: dTDP-4-oxo-6-deoxy-D-glucose <=> dTDP-4-dehydro-beta-L-rhamnose (R06514, EC 5.1.3.13). Catalysed by dTDP-4-dehydrorhamnose 3,5-epimerase: rfbC (LpgJCM5343_11170).
Step 4: dTDP-4-dehydro-beta-L-rhamnose => dTDP-L-rhamnose. dTDP-L-rhamnose + NADP+ <=> dTDP-4-dehydro-beta-L-rhamnose + NADPH + H+ (R02777, EC 1.1.1.133). Catalysed by dTDP-4-dehydrorhamnose reductase: rfbD (LpgJCM5343_11160).

## Further reactions
UDP-N-acetyl-alpha-D-glucosamine <=> UDP-N-acetyl-D-mannosamine (R00420, EC 5.1.3.14). Catalysed by UDP-N-acetylglucosamine 2-epimerase (non-hydrolysing): wecB (LpgJCM5343_05950).
D-Glucose 1-phosphate <=> UDP-glucose. UTP + D-Glucose 1-phosphate <=> Diphosphate + UDP-glucose (R00289, EC 2.7.7.9). Catalysed by UTP--glucose-1-phosphate uridylyltransferase: galU (LpgJCM5343_06000).
N-Acetyl-alpha-D-glucosamine 1-phosphate => UDP-N-acetyl-alpha-D-glucosamine. UTP + N-Acetyl-alpha-D-glucosamine 1-phosphate <=> Diphosphate + UDP-N-acetyl-alpha-D-glucosamine (R00416, EC 2.7.7.23). Catalysed by bifunctional UDP-N-acetylglucosamine pyrophosphorylase / glucosamine-1-phosphate N-acetyltransferase: glmU (LpgJCM5343_02120).

## Other genes on the map
galE (LpgJCM5343_13220): UDP-glucose 4-epimerase [K01784; EC 5.1.3.2]
galE (LpgJCM5343_15330): UDP-glucose 4-epimerase [K01784; EC 5.1.3.2]
glf (LpgJCM5343_11450): UDP-galactopyranose mutase [K01854; EC 5.4.99.9]
manA (LpgJCM5343_12620): mannose-6-phosphate isomerase [K01809; EC 5.3.1.8]

The pathway described above: O-Antigen nucleotide sugar biosynthesis - Lactobacillus paragasseri
KEGG pathway lpw00541
Class: Metabolism > Glycan biosynthesis and metabolism

## Modules complete in this genome
dTDP-L-Rha biosynthesis, Glc-1P => dTDP-L-Rha (M00793)
